EMBL GEMs Frankia symbiont of Datisca glomerata 4085684: Murein Biosynthesis
Organism: Frankia symbiont of Datisca glomerata 4085684
10 reactions and 4 genes.
The model file names no subsystems; reactions are grouped by the subsystem or pathway that their identifiers have in BiGG, VMH, KEGG or MetaCyc, so a group may be only a fragment of its pathway.

reaction | equation | compartment | EC | gene rule | PMID
MDDCP5pp: Murein D,D-carboxypeptidase (murein5p3p) (periplasm) | H2O + Two linked disacharide pentapeptide and tripeptide murein units (uncrosslinked, middle of chain) => D-Alanine + Two linked disacharide tetrapeptide and tripeptide murein units (uncrosslinked, middle of chain) | periplasm | 3.4.16.4 | WP_013872185.1 | -
MPTG: Murein polymerizing transglycosylase | 2 Undecaprenyl-diphospho-N-acetylmuramoyl-(N-acetylglucosamine)-L-ala-D-glu-meso-2,6-diaminopimeloyl-D-ala-D-ala [cytosol] => 2 H+ [cytosol] + 2 Undecaprenyl diphosphate [cytosol] + Two linked disacharide pentapeptide murein units (uncrosslinked, middle of chain) [periplasm] | several | - | WP_013874321.1 or WP_013875442.1 | -
MCTP1App: Murein crosslinking transpeptidase 1A:(A2pm->D-ala) (periplasm) | Two linked disacharide pentapeptide murein units (uncrosslinked, middle of chain) => D-Alanine + Two disacharide linked murein units, pentapeptide crosslinked tetrapeptide (A2pm->D-ala) (middle of chain) | periplasm | - | WP_050803728.1 | -
MDDCP1pp: Murein D,D-carboxypeptidase (murein5px4p) (periplasm) | H2O + Two disacharide linked murein units, pentapeptide crosslinked tetrapeptide (A2pm->D-ala) (middle of chain) => D-Alanine + Two disacharide linked murein units, tetrapeptide corsslinked tetrapeptide (A2pm->D-ala) (middle of chain) | periplasm | 3.4.16.4 | WP_013872185.1 | -
MCTP1Bpp: Murein crosslinking transpeptidase 1B:(A2pm->A2pm) (periplasm) | Two linked disacharide pentapeptide murein units (uncrosslinked, middle of chain) => D-Alanyl-D-alanine + Two disacharide linked murein units, pentapeptide corsslinked tripeptide (A2pm->A2pm) (middle of chain) | periplasm | - | WP_050803728.1 | -
MDDCP3pp: Murein D,D-carboxypeptidase (murein5p5p) (periplasm) | H2O + Two linked disacharide pentapeptide murein units (uncrosslinked, middle of chain) => D-Alanine + Two linked disacharide pentapeptide and tetrapeptide murein units (uncrosslinked, middle of chain) | periplasm | 3.4.16.4 | WP_013872185.1 | -
MDDCP4pp: Murein D,D-carboxypeptidase (murein5p4p) (periplasm) | H2O + Two linked disacharide pentapeptide and tetrapeptide murein units (uncrosslinked, middle of chain) => D-Alanine + Two linked disacharide tetrapeptide murein units (uncrosslinked, middle of chain) | periplasm | 3.4.16.4 | WP_013872185.1 | -
MPTG2: Murein polymerizing transglycosylase 2 (three linked units) | Undecaprenyl-diphospho-N-acetylmuramoyl-(N-acetylglucosamine)-L-ala-D-glu-meso-2,6-diaminopimeloyl-D-ala-D-ala [cytosol] + Two linked disacharide pentapeptide murein units (uncrosslinked, middle of chain) [periplasm] => H+ [cytosol] + Undecaprenyl diphosphate [cytosol] + Three linked disacharide pentapeptide murein units (uncrosslinked, middle of chain) [periplasm] | several | - | - | -
MCTP2App: Murein crosslinking transpeptidase 1A:(A2pm->D-ala) (periplasm) | Three linked disacharide pentapeptide murein units (uncrosslinked, middle of chain) => 2 D-Alanine + Three disacharide linked murein units (pentapeptide crosslinked tetrapeptide (A2pm->D-ala) tetrapeptide corsslinked tetrapeptide (A2pm->D-ala)) (middle of chain) | periplasm | - | WP_050803728.1 | -
MDDCP2pp: Murein D,D-carboxypeptidase (murein5px4px4p) (periplasm) | H2O + Three disacharide linked murein units (pentapeptide crosslinked tetrapeptide (A2pm->D-ala) tetrapeptide corsslinked tetrapeptide (A2pm->D-ala)) (middle of chain) => D-Alanine + Three disacharide linked murein units (tetrapeptide crosslinked tetrapeptide (A2pm->D-ala) & tetrapeptide corsslinked tetrapeptide (A2pm->D-ala)) (middle of chain) | periplasm | 3.4.16.4 | WP_013872185.1 | -

Genes: WP_050803728.1, WP_013872185.1, WP_013874321.1, WP_013875442.1